Vesicle trafficking > endocytic trafficking > ESCRT-mediated sorting > ESCRT-I complex > auxiliary VPS23-interacting component SH3P2
Lonicera japonica, MapMan bin assignment (PLAZA 5.0)

Identifier: 22.4.1.1.4
Parent bin: Vesicle trafficking > endocytic trafficking > ESCRT-mediated sorting > ESCRT-I complex

Genes assigned to this bin (3):
- Lj9A382T64
- Lj4A29T65
- Lj5C190T6
